A KEGG organism pathway
Organism: Pseudomonas batumici (Prokaryotes > Bacteria > other Gammaproteobacteria > Pseudomonas)
Derived from the reference map by orthology, which does not show that the pathway is active here.
Only part of this genome's gene assignments is listed here.

[Reactions]
* Cholesterol => Cholest-4-en-3-one. Cholesterol + Oxygen <=> Cholest-4-en-3-one + Hydrogen peroxide (R01459, EC 1.1.3.6). Catalysed by cholesterol oxidase: NUH87_19570.

Name of this pathway: Steroid degradation - Pseudomonas batumici
KEGG pathway pbam00984
Class: Metabolism > Xenobiotics biodegradation and metabolism
